Selenocysteinyl-tRNA(Sec) biosynthesis in Neurospora crassa OR74A

Class: Aminoacyl-tRNA biosynthesis. Proteins placed by automatic annotation (unreviewed entries).

Other members. Genes: NCU01443 (Q7RWF9), NCU09594 (Q7SBY2)
